Folate transport and metabolism - Thalassospira lucentensis
KEGG pathway tlu04981
Organism: Thalassospira lucentensis (Prokaryotes > Bacteria > Alphaproteobacteria > Thalassospira)
Genes are placed on KEGG's reference pathway by orthology. The organism may not use every step.
Class: Organismal Systems > Digestive system

## Genes
R1T41_14050: 5-formyltetrahydrofolate cyclo-ligase [K01934; EC 6.3.3.2]
R1T41_13850: dihydrofolate reductase [K00287; EC 1.5.1.3]
glyA (R1T41_18555): serine hydroxymethyltransferase [K00600; EC 2.1.2.1]
R1T41_13855: thymidylate synthase [K00560; EC 2.1.1.45]
metH (R1T41_03505): methionine synthase [K00548; EC 2.1.1.13]
